Protein translocation > chloroplast > thylakoid membrane SRP insertion system > membrane insertase (ALB3/ALB4)
Chenopodium quinoa, MapMan bin assignment (PLAZA 5.0)

Identifier: 23.1.7.5
Parent bin: Protein translocation > chloroplast > thylakoid membrane SRP insertion system

Genes assigned to this bin (4):
LOC110684084, LOC110688447, AUR62040625, AUR62024204
